Disease: Lymphedema-Distichiasis Syndrome with Renal Disease and Diabetes Mellitus
Species: Mus musculus
Database: Rat Genome Database disease ontology annotations
Identifier: DOID:9007294
Parent terms: is a lymphedema-distichiasis syndrome; is a kidney disease; is a diabetes mellitus
Evidence codes: ISO sequence orthology

Genes annotated directly (1):
- Foxc2 (forkhead box C2): ISO from ClinVar
